L-serine biosynthesis in Chondrus crispus

Class: Amino-acid biosynthesis. Proteins placed by automatic annotation (unreviewed entries).

Sub-pathway: L-serine from 3-phospho-D-glycerate
Step 1 of 3: phosphoglycerate dehydrogenase (EC 1.1.1.95). Genes: CHC_T00003586001 (R7Q9F2)
  (2R)-3-phosphoglycerate + NAD(+) = 3-phosphooxypyruvate + NADH + H(+) [RHEA:12641]
Step 2 of 3: phosphoserine transaminase (EC 2.6.1.52). Genes: CHC_T00000094001 (R7QNX2)
  O-phospho-L-serine + 2-oxoglutarate = 3-phosphooxypyruvate + L-glutamate [RHEA:14329]

Not placed at a step:
Other members. Genes: CHC_T00009221001 (R7Q6Y9), CHC_T00006166001 (R7QKZ4), CHC_T00007222001 (R7QPT7)
